# Aminoacyl-tRNA biosynthesis - Rhodanobacter glycinis
KEGG pathway rgl00970
Organism: Rhodanobacter glycinis (Prokaryotes > Bacteria > other Gammaproteobacteria > Rhodanobacter)
Genes are placed on KEGG's reference pathway by orthology. The organism may not use every step.
Only part of this genome's gene assignments is listed here.
Class: Genetic Information Processing > Translation

## Reactions
- L-Alanine => L-Alanyl-tRNA. ATP + L-Alanine + tRNA(Ala) <=> AMP + Diphosphate + L-Alanyl-tRNA (R03038, EC 6.1.1.7). Catalysed by alanyl-tRNA synthetase: alaS (CS053_07415).
- L-Asparagine => L-Asparaginyl-tRNA(Asn). ATP + L-Asparagine + tRNA(Asn) <=> AMP + Diphosphate + L-Asparaginyl-tRNA(Asn) (R03648, EC 6.1.1.22). Catalysed by asparaginyl-tRNA synthetase: asnS (CS053_06020).
- Glycine => Glycyl-tRNA(Gly). ATP + Glycine + tRNA(Gly) <=> AMP + Diphosphate + Glycyl-tRNA(Gly) (R03654, EC 6.1.1.14). Catalysed by glycyl-tRNA synthetase alpha chain: glyQ (CS053_18075).
- L-Isoleucine => L-Isoleucyl-tRNA(Ile). ATP + L-Isoleucine + tRNA(Ile) <=> AMP + Diphosphate + L-Isoleucyl-tRNA(Ile) (R03656, EC 6.1.1.5). Catalysed by isoleucyl-tRNA synthetase: ileS (CS053_07975).
- L-Lysine => L-Lysyl-tRNA. ATP + L-Lysine + tRNA(Lys) <=> AMP + Diphosphate + L-Lysyl-tRNA (R03658, EC 6.1.1.6). Catalysed by lysyl-tRNA synthetase, class II: lysS (CS053_11615).
- L-Methionine => L-Methionyl-tRNA. ATP + L-Methionine + tRNA(Met) <=> AMP + Diphosphate + L-Methionyl-tRNA (R03659, EC 6.1.1.10). Catalysed by methionyl-tRNA synthetase: metG (CS053_12445).
- L-Phenylalanine => L-Phenylalanyl-tRNA(Phe). ATP + L-Phenylalanine + tRNA(Phe) <=> AMP + Diphosphate + L-Phenylalanyl-tRNA(Phe) (R03660, EC 6.1.1.20). Catalysed by phenylalanyl-tRNA synthetase alpha chain: pheS (CS053_05320); phenylalanyl-tRNA synthetase beta chain: CS053_05325.
- L-Serine => L-Seryl-tRNA(Ser). ATP + L-Serine + tRNA(Ser) <=> AMP + Diphosphate + L-Seryl-tRNA(Ser) (R03662, EC 6.1.1.11). Catalysed by seryl-tRNA synthetase: serS (CS053_11730).
- L-Aspartate => L-Aspartyl-tRNA(Asp). tRNA(Asp) + L-Aspartate + ATP <=> L-Aspartyl-tRNA(Asp) + Diphosphate + AMP (R05577, EC 6.1.1.12). Catalysed by aspartyl-tRNA synthetase: aspS (CS053_04190).
- L-Glutamate => L-Glutamyl-tRNA(Glu). tRNA(Glu) + L-Glutamate + ATP <=> L-Glutamyl-tRNA(Glu) + Diphosphate + AMP (R05578, EC 6.1.1.17). Catalysed by glutamyl-tRNA synthetase: gltX (CS053_12255).
- L-Serine => L-Seryl-tRNA(Sec). ATP + L-Serine + tRNA(Sec) <=> AMP + Diphosphate + L-Seryl-tRNA(Sec) (R08218, EC 6.1.1.11). Catalysed by seryl-tRNA synthetase: serS.

## Other genes on the map
- CS053_10600: tRNA-Asp [K14221]
